EMBL GEMs Sediminibacillus halophilus CGMCC 1 6199, a genome-scale metabolic model of Sediminibacillus halophilus CGMCC 1 6199: subsystems with one or two reactions
The model file names no subsystems; reactions are grouped by the subsystem or pathway that their identifiers have in BiGG, VMH, KEGG or MetaCyc, so a group may be only a fragment of its pathway.

1 2 Propanediol Catabolism
- (R)-Propane-1,2-diol => H2O + Propanal in the cytosol. R Propane 1 2 diol dehydratase, no gene assigned.

Ubiquinone and other terpenoid-quinone biosynthesis
- 2-Oxoglutarate + H+ + Isochorismate => 2-Succinyl-6-hydroxy-2,4-cyclohexadiene-1-carboxylate + CO2 + Pyruvate in the cytosol. 2 succinyl 6 hydroxy 2 4 cyclohexadiene 1 carboxylate synthase (EC 2.2.1.9, 2.5.1.64, 4.1.1.71), encoded by WP_074598341.1.

Benzoate degradation
- CoA + 3-Oxoadipyl-CoA => Acetyl-CoA + Succinyl-CoA in the cytosol. 3-oxoadipyl-CoA thiolase (EC 2.3.1.174), no gene assigned.

Urea cycle and metabolism of amino groups
- 4-Aminobutanal + H2O + NADP+ => 4-Aminobutanoate + 2 H+ + NADPH in the cytosol. 4-Aminobutyraldehyde:NAD+ oxidoreductase (EC 1.2.1.3), encoded by WP_074598666.1.

Vitamins & Cofactor Biosynthesis
- Acyl carrier protein + H2O => Apoprotein + H+ + Pantetheine 4'-phosphate in the cytosol. [acyl-carrier-protein] phosphodiesterase (EC 3.1.4.14), encoded by WP_074600412.1.

Vitamins and Cofactor Biosynthesis
- CoA + H2O => 2 H+ + Pantetheine 4'-phosphate + Adenosine 3',5'-bisphosphate in the cytosol. Acyl Carrier Protein Synthase (EC 3.6.1.-), encoded by WP_074598267.1.
- D-4'-Phosphopantothenate + CTP + L-Cysteine => N-((R)-4-Phosphopantothenoyl)-L-cysteine + CDP + H+ + Phosphate in the cytosol. Phosphopantothenate-cysteine ligase (EC 6.3.2.5), encoded by WP_074597420.1.

Propanoate metabolism
- ATP + CoA + Propionate (n-C3:0) => AMP + Propanoyl-CoA + Diphosphate in the cytosol. Acetyl-CoA synthase (propionate) (EC 6.2.1.17), encoded by WP_074599184.1 or WP_083334740.1.
- ATP + Bicarbonate + Propanoyl-CoA => ADP + H+ + (S)-Methylmalonyl-CoA + Phosphate in the cytosol. Propionyl-CoA carboxylase (EC 6.4.1.3), encoded by WP_074597259.1.

Alternate Carbon, Butanediol Metabolism
- CoA + NAD+ + R Acetoin => Acetaldehyde + Acetyl-CoA + H+ + NADH in the cytosol. Acetoin dehydrogenase, encoded by WP_074601016.1 and WP_074601017.1 and WP_074601018.1.

Pyruvate Met
- Acetyl phosphate + H2O => Acetate + H+ + Phosphate in the cytosol. Acylphosphatase (2) (EC 3.6.1.7), encoded by WP_074598218.1.

Nucleotides
- DAMP + DATP <=> 2 DADP in the cytosol. Adenylate kinase (d form), encoded by WP_074601250.1.
- ATP + H+ + Sulfate => Adenosine 5'-phosphosulfate + Diphosphate in the cytosol. Sulfate adenylyltransferase (EC 2.7.7.4), encoded by WP_074597990.1.

Thiamine metabolism
- 5-amino-1-(5-phospho-D-ribosyl)imidazole + 2 H+ => 4-Amino-5-hydroxymethyl-2-methylpyrimidine + Glycolaldehyde + Phosphate in the cytosol. 4 amino 5 hydroxymethyl 2 methylpyrimidine synthetase, no gene assigned.
- H2O + Thiamin => 4-Amino-5-hydroxymethyl-2-methylpyrimidine + 4-Methyl-5-(2-hydroxyethyl)-thiazole + H+ in the cytosol. Thiaminase (EC 3.5.99.2), encoded by WP_074600694.1.

Purine metabolism (De novo)
- 5-amino-1-(5-phospho-D-ribosyl)imidazole + ATP + CO2 + H2O => 5-amino-1-(5-phospho-D-ribosyl)imidazole-4-carboxylate + ADP + 2 H+ + Phosphate in the cytosol. Phosphoribosylaminoimidazole carboxylase  ATP dependent, encoded by WP_074600182.1 and WP_074600183.1.

Stickland Reaction
- 2-Oxoglutarate + D-Alanine <=> D-Glutamate + Pyruvate in the cytosol. D-alanine transaminase (EC 2.6.1.21), encoded by WP_074600458.1.

Redox Metabolism
- Formaldehyde + H2O + NAD+ => Formate + 2 H+ + NADH in the cytosol. Aldehyde dehydrogenase  formaldehyde  NAD (EC 1.2.1.46), encoded by WP_074600142.1 or WP_074600553.1.

Sulfur metabolism
- Aminoacetaldehyde + H2O + NAD+ => Glycine + 2 H+ + NADH in the cytosol. Aminoacetaldehyde oxidation, encoded by WP_074598666.1.
- Adenosine 5'-phosphosulfate + Reduced thioredoxin => AMP + 2 H+ + Sulfite + Oxidized thioredoxin in the cytosol. Adenosine 5'-phosphosulfate reductase; (EC 1.8.4.10), encoded by WP_074597988.1.

Starch metabolism
- 199 H2O + Amylose (n=300 repeat units, alpha-1,4-glc) => 100 D-Glucose + 100 Maltose in the extracellular space. Amylose hydrolysis by alpha-1,4-amylase, encoded by WP_074598112.1.

Phenylalanine, tyrosine and tryptophan biosynthesis
- Chorismate + Ammonium => Anthranilate + H+ + H2O + Pyruvate in the cytosol. Anthranilate synthase 2 (EC 4.1.3.27), encoded by WP_074599724.1 and WP_083334837.1.

ATP-driven transport
- ATP [cytosol] + H2O [cytosol] + L-Arginine [extracellular space] => ADP [cytosol] + L-Arginine [cytosol] + H+ [cytosol] + Phosphate [cytosol]. L-arginine transport via ABC system (EC 3.6.3.21), encoded by WP_074598813.1 and WP_074599807.1 and WP_074599809.1.

Glycine, serine and threonine metabolism
- Betaine aldehyde + H2O + NAD+ => Glycine betaine + 2 H+ + NADH in the cytosol. Betaine-aldehyde dehydrogenase (EC 1.2.1.8), encoded by WP_074600139.1 or WP_074600553.1.
- Glycine + H+ + Lipoylprotein => CO2 + S Aminomethyldihydrolipoylprotein in the cytosol. Glycine-cleavage complex (EC 1.4.4.2), encoded by WP_074601089.1 and WP_074601090.1.

Alternate Carbon and Nitrogen source, Amines and Polyamines Metabolism
- Betaine aldehyde + H2O + NADP+ => Glycine betaine + 2 H+ + NADPH in the cytosol. Betaine-aldehyde dehydrogenase (EC 1.2.1.8), encoded by WP_074600139.1 or WP_074600553.1.
- H2O + Choline sulfate => Choline + H+ + Sulfate in the cytosol. CHOLINE-SULFATASE-RXN (EC 3.1.6.6), encoded by WP_074600152.1.

Other Amino Acid Metabolism
- Choline + NAD+ => Betaine aldehyde + H+ + NADH in the cytosol. Choline dehydrogenase (EC 1.1.1.1), encoded by WP_074600140.1.
- D-Alanine + H2O + O2 => Hydrogen peroxide + Ammonium + Pyruvate in the cytosol. D amino acid oxidase (EC 1.4.3.3), encoded by WP_074600560.1.

Secondary transporters
- 2-Dehydro-3-deoxy-D-gluconate [extracellular space] + H+ [extracellular space] <=> 2-Dehydro-3-deoxy-D-gluconate [cytosol] + H+ [cytosol]. 2-dehydro-3-deoxy-D-gluconate transport via proton symport, reversible, encoded by WP_074599956.1.
- H+ [extracellular space] + D-Sorbitol [extracellular space] => H+ [cytosol] + D-Sorbitol [cytosol]. D sorbitol transport in via proton symport, no gene assigned.

Riboflavin metabolism
- GTP + 3 H2O => Formate + 2 H+ + Diphosphate + 2 5 Diamino 6 hydroxy 4 5 phosphoribosylamino pyrimidine in the cytosol. GTP cyclohydrolase II, encoded by WP_074600656.1.
- H+ + H2O + 2 5 Diamino 6 hydroxy 4 5 phosphoribosylamino pyrimidine => 5-Amino-6-(5'-phosphoribosylamino)uracil + Ammonium in the cytosol. Diaminohydroxyphosphoribosylaminopyrimidine deaminase, encoded by WP_074600804.1.

Polyprenyl Metabolism
- Farnesyl diphosphate + 7 Isopentenyl diphosphate => 7 Diphosphate + All trans Decaprenyl diphosphate in the cytosol. Decaprenyl synthase (EC 2.5.1.91), no gene assigned.
- Isopentenyl diphosphate + All trans Decaprenyl diphosphate => Diphosphate + Undecaprenyl diphosphate in the cytosol. Undecaprenyl-diphosphate synthase, encoded by WP_074597344.1.

Energy Metabolism
- 2 Fe3+ [extracellular space] + Ubiquinol [cytosol] => 2 Fe2+ [extracellular space] + 2 H+ [extracellular space] + Ubiquinone [cytosol]. Quinon:iron(III) oxidoreductase, no gene assigned.

One carbon pool by folate
- 5,6,7,8-Tetrahydrofolate + S Aminomethyldihydrolipoylprotein => 5,10-Methylenetetrahydrofolate + Ammonium + Dihydrolipolprotein in the cytosol. Glycine cleavage complex (EC 2.1.2.10), encoded by WP_083334959.1 or (WP_074599026.1 and WP_083334959.1).

Glucan Metabolism
- 3 H2O + Beta-1,3/1,4-glucan (Barley, n=4, Glc beta1->3,4 Glc) => 4 D-Glucose in the cytosol. Glucan hydrolysis by beta-1,4- and beta-1,3 glucosidase, encoded by WP_074599973.1.
- 5 H2O + Beta-1,3/1,4-glucan (Barley, n=6, Glc beta1->3,4 Glc) => 6 D-Glucose in the cytosol. Glucan hydrolysis by beta-1,4- and beta-1,3 glucosidase, encoded by WP_074599973.1.

Glycogen Metabolism
- 1124 H2O + Glycogen (n=1500 repeat units) (glc alpha 1,4/6 glc) => 750 D-Glucose + 375 Maltose in the extracellular space. Glycogen hydrolysis by samylases, encoded by WP_074598112.1.

Terpenoid backbone biosynthesis
- Hydroxymethylglutaryl CoA => Acetoacetate + Acetyl-CoA in the cytosol. Hydroxymethylglutaryl-CoA lyase (EC 4.1.3.4), encoded by WP_074597260.1.

Glycine, serine, alanine, and threonine metabolism
- L-Homoserine + NAD+ <=> L-Aspartate 4-semialdehyde + H+ + NADH in the cytosol. HSDx (EC 1.1.1.3), encoded by WP_074598533.1.

Channel-type facilitator
- Potassium [cytosol] + H+ [extracellular space] => H+ [cytosol] + Potassium [extracellular space]. Potassium transport out via proton antiport, encoded by WP_074597284.1 or WP_074600941.1 or WP_074600943.1 or WP_074600944.1 or WP_074600945.1 or WP_083334951.1.

Laminarine Metabolism
- H2O + Laminaribiose => 2 D-Glucose in the cytosol. Laminaribiase, encoded by WP_074599973.1.

Inositol phosphate metabolism
- D-Glucose 6-phosphate => 1D-myo-Inositol 1-phosphate in the cytosol. Myo Inositol 1 phosphate synthase (EC 5.5.1.4), encoded by WP_074600554.1.

Wood Ljungadhl Pathway
- H+ + 5,10-Methylenetetrahydrofolate + 2 NADH + Ferredoxin (oxidized form 4:2) <=> 5-Methyltetrahydrofolate + 2 NAD+ + Ferredoxin (reduced form 4:2) in the cytosol. 5,10-methylenetetrahydrofolate reductase (Ferredoxin) Electron bifurcating, no gene assigned.

Biomass and maintenance functions
- ATP + H2O => ADP + H+ + Phosphate in the cytosol. Nucleoside-triphosphatase (ATP) (EC 3.6.4.9), encoded by WP_074597414.1 or WP_074600963.1 or WP_074601164.1.
- ATP + H2O => ADP + H+ + Phosphate in the cytosol. ATP maintenance requirement (EC 3.6.1.15, 3.6.1.3, 3.6.1.5), spontaneous (no gene).

TCA cycle
- ATP + Bicarbonate + Pyruvate => ADP + H+ + Oxaloacetate + Phosphate in the cytosol. Pyruvate carboxylase (EC 6.4.1.1), encoded by WP_074597261.1.
- NAD+ + Dihydrolipoamide => H+ + NADH + Lipoamide in the cytosol. Pyruvate dehydrogenase (dihydrolipoamide dehydrogenase) reversible (EC 1.8.1.4), encoded by WP_074597505.1.

Gluconeogenesis
- H+ + Pyruvate + Lipoamide => CO2 + S-Acetyldihydrolipoamide in the cytosol. Pyruvate dehydrogenase (lipoamide) (EC 1.2.4.1), no gene assigned.
- CoA + S-Acetyldihydrolipoamide <=> Acetyl-CoA + Dihydrolipoamide in the cytosol. Pyruvate dehydrogenase (dihydrolipoamide) reversible (EC 2.3.1.12), no gene assigned.

Vitamin B6 metabolism
- O2 + Pyridoxine => Hydrogen peroxide + Pyridoxal in the cytosol. Pyridoxine oxidase (EC 1.4.3.5), encoded by WP_074600598.1.

Pentose and glucuronate interconversions
- ATP + D-Ribulose => ADP + H+ + D-Ribulose 5-phosphate in the cytosol. RBK Dr (EC 2.7.1.16, 2.7.1.47), encoded by WP_074598732.1.

PEP-dependent transporter
- Phosphoenolpyruvate [cytosol] + D-Sorbitol [extracellular space] => Pyruvate [cytosol] + D-Sorbitol 6-phosphate [cytosol]. D-sorbitol transport via PEP:Pyr PTS, no gene assigned.

Alanine, aspartate and glutamate metabolism
- Pyruvate + L-Serine <=> L-Alanine + Hydroxypyruvate in the cytosol. Serine-pyruvate aminotransferase (EC 2.6.1.51), encoded by WP_074599284.1.

SUCC transport
- ATP [cytosol] + H2O [cytosol] + Succinate [extracellular space] => ADP [cytosol] + H+ [cytosol] + Phosphate [cytosol] + Succinate [cytosol]. Succinate transport via ABC system, encoded by WP_074597544.1.

Cofactor and Prosthetic Group Metabolism
- Hydrogen peroxide + Reduced thioredoxin => 2 H2O + Oxidized thioredoxin in the cytosol. Hydrogen peroxide reductase (thioredoxin) (EC 1.11.1.16), encoded by (WP_026771093.1 and WP_074600364.1) or (WP_051382047.1 and WP_074597519.1) or (WP_074597519.1 and WP_074600620.1) or (WP_074598147.1 and WP_074600364.1).

Tryptophan metabolism
- 2-Oxoglutarate + L-Tryptophan <=> L-Glutamate + Indolepyruvate in the cytosol. Tryptophan transaminase (EC 2.6.1.27), encoded by WP_074599998.1.

Aminosugar metabolism
- H2O + UDP-N-acetyl-D-glucosamine => N-Acetyl-D-mannosamine + H+ + UDP in the cytosol. UDP-N-acetyl-D-glucosamine 2-epimerase (Hydrolysis) (EC 5.1.3.7), encoded by WP_074599887.1.